Lanosterol biosynthesis in Myotis myotis

Class: Terpene metabolism. Proteins placed by automatic annotation (unreviewed entries).

Sub-pathway: lanosterol from farnesyl diphosphate
Step 1 of 3: squalene synthase (EC 2.5.1.21). Genes: mMyoMyo1_005090 (A0A7J7XFQ2)
  2 (2E,6E)-farnesyl diphosphate + NADPH + H(+) = squalene + 2 diphosphate + NADP(+) [RHEA:32295]
  2 (2E,6E)-farnesyl diphosphate + NADH + H(+) = squalene + 2 diphosphate + NAD(+) [RHEA:32299]
  presqualene diphosphate + NADH + H(+) = squalene + diphosphate + NAD(+) [RHEA:22228]
  presqualene diphosphate + NADPH + H(+) = squalene + diphosphate + NADP(+) [RHEA:22232]
  2 (2E,6E)-farnesyl diphosphate = presqualene diphosphate + diphosphate [RHEA:22672]
Step 1 of 3: squalene synthase (EC 2.5.1.21). Genes: mMyoMyo1_005090 (A0A7J7XFM0)
  2 (2E,6E)-farnesyl diphosphate + NADH + H(+) = squalene + 2 diphosphate + NAD(+) [RHEA:32299]
  2 (2E,6E)-farnesyl diphosphate + NADPH + H(+) = squalene + 2 diphosphate + NADP(+) [RHEA:32295]
  2 (2E,6E)-farnesyl diphosphate = presqualene diphosphate + diphosphate [RHEA:22672]
  presqualene diphosphate + NADPH + H(+) = squalene + diphosphate + NADP(+) [RHEA:22232]
  presqualene diphosphate + NADH + H(+) = squalene + diphosphate + NAD(+) [RHEA:22228]
Step 2 of 3: squalene monooxygenase (EC 1.14.14.17). Genes: mMyoMyo1_018327 (A0A7J7TJC9)
  squalene + reduced [NADPH--hemoprotein reductase] + O2 = (S)-2,3-epoxysqualene + oxidized [NADPH--hemoprotein reductase] + H2O + H(+) [RHEA:25282]
